Gut microbiome atlas model msp_0571: alpha-Linolenic acid metabolism
Organism: unclassified Ruminococcaceae (metagenomic species pangenome msp_0571)
3 reactions.
The model file names no subsystems; reactions are grouped by the subsystem or pathway that their identifiers have in BiGG, VMH, KEGG or MetaCyc, so a group may be only a fragment of its pathway.

1. rxn07679, EC 4.2.1.17, 4.2.1.74
   H2O + trans-2-Enoyl-OPC8-CoA => 3-Hydroxy-OPC8-CoA  (cytosol)

2. rxn07683, EC 4.2.1.17, 4.2.1.74
   H2O + trans-2-Enoyl-OPC6-CoA => 3-Hydroxy-OPC6-CoA  (cytosol)

3. rxn07687, EC 4.2.1.17, 4.2.1.74
   H2O + trans-2-Enoyl-OPC4-CoA => 3-Hydroxy-OPC4-CoA  (cytosol)